Organism: Boechera stricta
Source: BstrictaCyc enzyme list, placed on PMN pathways by enzyme name (computationally predicted pathway/genome database)

Reaction steps:
1. (2E,6E)-farnesyl diphosphate => valencene + diphosphate (EC 4.2.3.73)
   enzyme: valencene synthase, encoded by Bostr.7867s0053, Bostr.25463s0085, Bostr.25463s0083, Bostr.25463s0084
2. (2E,6E)-farnesyl diphosphate => 7-epi-α-selinene + diphosphate (EC 4.2.3.86)
   no enzyme is linked to this step in the database

Genes (4): Bostr.7867s0053, Bostr.25463s0085, Bostr.25463s0083, Bostr.25463s0084

Pathway name: valencene and 7-epi-α-selinene biosynthesis

Identifier: PWY-6291
Synonyms: valencene and 7-epi-α-selinene biosynthesis
Pathway class: Aroma Compound Biosynthesis; Sesquiterpenoid Biosynthesis
Linked pathways: (2E,6E)-farnesyl diphosphate -> trans, trans-farnesyl diphosphate biosynthesis
Expected taxonomic range: cellular organisms
Expected taxonomic range: cellular organisms
References: PMID 15464152, 19359488

Summary (from the reference record of this pathway):
Citrus-based cosmetic products occupy an important place in fragrance related industrial products. One of the main flavor contributing agents is a sesquiterpene called Valencene and it is easily isolated from valencia organes. It is present in a number of plant species.The biosynthesis of this sesquiterpene is facilitated by occurance of the valencene synthase [PMID 15464152]. Valencene has been isolated from fungi also. In grapes anthers have been found to be the floral structures that produce high amounts of sesquiterpens, indicative of their role for pollination via the volatiles of floral scent [PMID 19359488]. This happens during teh prebloom period differeing significantly from flower scent volatiles that are produced during bloom and mainly attributed to other floral parts such as petals, the localization of the TPS and its products in the pollen is a new way of studying the biology of scent formation and its use in the natural biology of pollinator attractant.
